Oxidative Phosphorylation in Parasynechococcus marenigrum WH 8102
Subsystem of KBase model GCF_000195975.1, a genome-scale metabolic model of Parasynechococcus marenigrum WH 8102. It holds 12 reactions and 15 genes.
The model file names no subsystems; reactions are grouped by the subsystem or pathway that their identifiers have in BiGG, VMH, KEGG or MetaCyc, so a group may be only a fragment of its pathway.

- NADPH + H+ + Ubiquinone-8 -> NADP + Ubiquinol-8 in the cytosol. quinone reductase (EC 1.6.5.2, 1.6.99.6), encoded by TX72_RS11460 and TX72_RS11465 and TX72_RS01035 and TX72_RS01030 and TX72_RS11590 and TX72_RS01040.
- FADH2 + Ubiquinone-8 -> FAD + H+ + Ubiquinol-8 in the cytosol. succinate dehyrdogenase, encoded by TX72_RS02880 and TX72_RS02885.
- NADH + H+ + 2-Demethylmenaquinone 8 -> NAD + 2-Demethylmenaquinol 8 in the cytosol. quinone reductase (EC 1.6.5.2, 1.6.5.3), encoded by TX72_RS10880 and TX72_RS01490.
- NADH [cytosol] + 3.8 H+ [cytosol] + 2-Demethylmenaquinone 8 [cytosol] <-> NAD [cytosol] + 2.8 H+ [extracellular space] + 2-Demethylmenaquinol 8 [cytosol]. NADH dehydrogenase (demethylmenaquinone-8 & 2.8 protons) (EC 1.6.5.3), encoded by TX72_RS11460 and TX72_RS11465 and TX72_RS01035 and TX72_RS01030 and TX72_RS11590 and TX72_RS01040.
- NADH [cytosol] + NADP [cytosol] + 2 H+ [extracellular space] <-> NAD [cytosol] + NADPH [cytosol] + 2 H+ [cytosol]. NAD(P) transhydrogenase (EC 1.6.1.1), encoded by TX72_RS03390 and TX72_RS03380 and TX72_RS03385.
- NADPH + H+ + 2-Demethylmenaquinone 8 -> NADP + 2-Demethylmenaquinol 8 in the cytosol. quinone reductase (EC 1.6.5.2, 1.6.99.6), encoded by TX72_RS11460 and TX72_RS11465 and TX72_RS01035 and TX72_RS01030 and TX72_RS11590 and TX72_RS01040.
- 2 H+ [cytosol] + Nitrate [cytosol] + Ubiquinol-8 [cytosol] -> H2O [cytosol] + 2 H+ [extracellular space] + Nitrite [cytosol] + Ubiquinone-8 [cytosol]. Nitrate reductase (Ubiquinol-8) (EC 1.7.99.4), encoded by TX72_RS12470.
- 2 H+ [cytosol] + Nitrate [cytosol] + Menaquinol 8 [cytosol] <-> H2O [cytosol] + 2 H+ [extracellular space] + Nitrite [cytosol] + Menaquinone 8 [cytosol]. Nitrate reductase (Menaquinol-8), encoded by TX72_RS12470.
- NADH + H+ + Menaquinone 8 -> NAD + Menaquinol 8 in the cytosol. NADH dehydrogenase (menaquinone-8 & 0 protons) (EC 1.6.5.3), encoded by TX72_RS10880 and TX72_RS01490.
- 0.5 O2 [cytosol] + 2 H+ [cytosol] + Menaquinol 8 [cytosol] -> H2O [cytosol] + 2 H+ [extracellular space] + Menaquinone 8 [cytosol]. cytochrome oxidase bd (menaquinol-8: 2 protons), encoded by TX72_RS02890.
- NADH [cytosol] + 3 H+ [cytosol] + Menaquinone 8 [cytosol] -> NAD [cytosol] + 2 H+ [extracellular space] + Menaquinol 8 [cytosol]. NADH dehydrogenase (menaquinone-8 & 2 protons) (EC 1.6.5.3), encoded by TX72_RS11460 and TX72_RS11465 and TX72_RS01035 and TX72_RS01030 and TX72_RS11590 and TX72_RS01040.
- NADPH + H+ + Menaquinone 8 -> NADP + Menaquinol 8 in the cytosol. NADPH Quinone Reductase (Menaquinone-8) (EC 1.6.99.6), encoded by TX72_RS11460 and TX72_RS11465 and TX72_RS01030 and TX72_RS01035 and TX72_RS11590 and TX72_RS01040.